A KEGG organism pathway
Organism: Centruroides sculpturatus (bark scorpion) (Eukaryotes > Animals > other Arthropods > Chelicerates)
Derived from the reference map by orthology, which does not show that the pathway is active here.

Reaction sequence 1 (genes listed for only part of it)
(1) UDP-glucose <=> UDP-glucuronate. UDP-glucose + H2O + 2 NAD+ <=> UDP-glucuronate + 2 NADH + 2 H+ (R00286, EC 1.1.1.22). Catalysed by UDPglucose 6-dehydrogenase: sgl (111639294).
(2) UDP-glucuronate <=> beta-D-Glucuronoside. Reaction R01383. No gene is listed for this step.
(3) beta-D-Glucuronoside => D-Glucuronate. H2O + beta-D-Glucuronoside <=> D-Glucuronate + Alcohol (R01478, EC 3.2.1.31). Catalysed by beta-glucuronidase: 111623519.
(4) D-Glucuronate <=> L-Gulonate. L-Gulonate + NADP+ <=> D-Glucuronate + NADPH + H+ (R01481, EC 1.1.1.2). Catalysed by alcohol dehydrogenase (NADP+): 111634554.
(5) L-Gulonate <=> 3-Dehydro-L-gulonate. L-Gulonate + NAD+ <=> 3-Dehydro-L-gulonate + NADH + H+ (R02640, EC 1.1.1.45). Catalysed by L-gulonate 3-dehydrogenase: 111638201.
(6) 3-Dehydro-L-gulonate <=> L-Xylulose. 3-Dehydro-L-gulonate <=> L-Xylulose + CO2 (R01905, EC 4.1.1.34). Catalysed by dehydro-L-gulonate decarboxylase: 111628720.
(7) L-Xylulose <=> Xylitol. Xylitol + NADP+ <=> L-Xylulose + NADPH + H+ (R01904, EC 1.1.1.10). Catalysed by L-xylulose reductase: 111614296, 111614554, 111614564, 111620750, 111621753, 111625733, 111628877.
(8) Xylitol <=> D-Xylulose. Xylitol + NAD+ <=> D-Xylulose + NADH + H+ (R01896, EC 1.1.1.14). Catalysed by L-iditol 2-dehydrogenase: 111612846, 111612850, 111616764.
(9) D-Xylulose <=> D-Xylulose 5-phosphate. ATP + D-Xylulose <=> ADP + D-Xylulose 5-phosphate (R01639, EC 2.7.1.17). Catalysed by xylulokinase: 111613776.

Further reactions
* D-Glucose 1-phosphate => UDP-glucose. UTP + D-Glucose 1-phosphate <=> Diphosphate + UDP-glucose (R00289, EC 2.7.7.9). Catalysed by UTP--glucose-1-phosphate uridylyltransferase: 111634955, 111637744.
* D-Xylose => D-Xylonolactone. D-Xylose + NADP+ <=> D-Xylonolactone + NADPH + H+ (R01430, EC 1.1.1.179). Catalysed by dihydrodiol dehydrogenase / D-xylose 1-dehydrogenase (NADP): 111640181.
* D-Ribulose 5-phosphate <=> D-Xylulose 5-phosphate (R01529, EC 5.1.3.1). Catalysed by ribulose-phosphate 3-epimerase: Rpe (111625697).
* D-Ribulose <=> D-Ribulose 5-phosphate. ATP + D-Ribulose <=> ADP + D-Ribulose 5-phosphate (R01526, EC 2.7.1.47). Catalysed by D-ribulokinase: 111622586, 111622589.
* D-Ribitol 5-phosphate <=> CDP-ribitol. CTP + D-Ribitol 5-phosphate <=> Diphosphate + CDP-ribitol (R02921, EC 2.7.7.40). Catalysed by D-ribitol-5-phosphate cytidylyltransferase: 111629866.

The pathway described above: Pentose and glucuronate interconversions - Centruroides sculpturatus (bark scorpion)
KEGG pathway cscu00040
Class: Metabolism > Carbohydrate metabolism
